# Propanoate metabolism - Lancefieldella parvula
KEGG pathway apv00640
Organism: Lancefieldella parvula (Prokaryotes > Bacteria > Actinomycetota > Lancefieldella)
Derived from the reference map by orthology, which does not show that the pathway is active here.
Class: Metabolism > Carbohydrate metabolism

[Reactions]
* Propanoyl phosphate <=> Propanoyl-CoA. Propanoyl-CoA + Orthophosphate <=> Propanoyl phosphate + CoA (R00921, EC 2.3.1.8). Catalysed by phosphate acetyltransferase: Apar_0646.
* 2-Oxobutanoate <=> Propanoyl-CoA. 2-Oxobutanoate + CoA <=> Propanoyl-CoA + Formate (R06987, EC 2.3.1.54). Catalysed by formate C-acetyltransferase: Apar_0656.
* Propanoate <=> Propanoyl phosphate. ATP + Propanoate <=> ADP + Propanoyl phosphate (R01353, EC 2.7.2.1). Catalysed by acetate kinase: Apar_0644.
* 2-Hydroxybutanoic acid <=> 2-Oxobutanoate. 2-Hydroxybutanoic acid + NAD+ <=> 2-Oxobutanoate + NADH + H+ (R01000, EC 1.1.1.27). Catalysed by L-lactate dehydrogenase: Apar_0054.
* Hydroxyacetone => Propane-1,2-diol. Propane-1,2-diol + NAD+ <=> Hydroxyacetone + NADH + H+ (R10717, EC 1.1.1.6). Catalysed by glycerol dehydrogenase: Apar_0061.
* (S)-Lactaldehyde <=> Methylglyoxal. (S)-Lactaldehyde + NAD+ <=> Methylglyoxal + NADH + H+ (R10715, EC 1.1.1.6). Catalysed by glycerol dehydrogenase: Apar_0061.
